A KEGG organism pathway
Organism: Sulfobacillus acidophilus TPY (Prokaryotes > Bacteria > Clostridia > Sulfobacillus)
Derived from the reference map by orthology, which does not show that the pathway is active here.

Reaction sequence 1 (genes listed for only part of it):
Step 1: Catechol => 2-Hydroxymuconate semialdehyde. Catechol + Oxygen <=> 2-Hydroxymuconate semialdehyde (R00816, EC 1.13.11.2). Catalysed by catechol 2,3-dioxygenase: TPY_0633.
Step 2: 2-Hydroxymuconate semialdehyde => 2-Hydroxymuconate. 2-Hydroxymuconate semialdehyde + NAD+ + H2O <=> 2-Hydroxymuconate + NADH + H+ (R02762, EC 1.2.1.85). Catalysed by aminomuconate-semialdehyde/2-hydroxymuconate-6-semialdehyde dehydrogenase: hpaE (TPY_0646).
Step 3: 2-Hydroxymuconate <=> gamma-Oxalocrotonate (R03966, EC 5.3.2.6). Catalysed by 4-oxalocrotonate tautomerase: TPY_0644.
Step 4: gamma-Oxalocrotonate => 2-Hydroxy-2,4-pentadienoate. gamma-Oxalocrotonate <=> 2-Hydroxy-2,4-pentadienoate + CO2 (R02602, EC 4.1.1.77). Catalysed by 2-oxo-3-hexenedioate decarboxylase: TPY_0643.
Alternative to steps 2-4: 2-Hydroxymuconate semialdehyde => 2-Hydroxy-2,4-pentadienoate. 2-Hydroxy-2,4-pentadienoate + Formate <=> 2-Hydroxymuconate semialdehyde + H2O (R02604, EC 3.7.1.9). Catalysed by 2-hydroxymuconate-semialdehyde hydrolase: mhpC (TPY_0645).
Step 5: 2-Hydroxy-2,4-pentadienoate => 4-Hydroxy-2-oxopentanoate. 2-Hydroxy-2,4-pentadienoate + H2O <=> 4-Hydroxy-2-oxopentanoate (R02601, EC 4.2.1.80). Catalysed by 2-keto-4-pentenoate hydratase: mhpD (TPY_0640).
Step 6: 4-Hydroxy-2-oxopentanoate => Pyruvate + Acetaldehyde. Acetaldehyde + Pyruvate <=> 4-Hydroxy-2-oxopentanoate (R00750, EC 4.1.3.39). Catalysed by 4-hydroxy 2-oxovalerate aldolase: mhpE (TPY_0642).
Step 7: Acetaldehyde <=> Acetyl-CoA. Acetaldehyde + CoA + NAD+ <=> Acetyl-CoA + NADH + H+ (R00228, EC 1.2.1.10). Catalysed by acetaldehyde dehydrogenase: mhpF (TPY_0641).
Step 8: New starting compound: 4-Methylcatechol => 2-Hydroxy-5-methyl-cis,cis-muconic semialdehyde. 4-Methylcatechol + Oxygen <=> 2-Hydroxy-5-methyl-cis,cis-muconic semialdehyde (R05295, EC 1.13.11.2). Catalysed by catechol 2,3-dioxygenase: TPY_0633.
Step 9: 2-Hydroxy-5-methyl-cis,cis-muconic semialdehyde => 2-Hydroxy-5-methyl-cis,cis-muconate. 2-Hydroxy-5-methyl-cis,cis-muconic semialdehyde + NAD+ + H2O <=> 2-Hydroxy-5-methyl-cis,cis-muconate + NADH + H+ (R05353, EC 1.2.1.85). Catalysed by aminomuconate-semialdehyde/2-hydroxymuconate-6-semialdehyde dehydrogenase: hpaE.
Step 10: 2-Hydroxy-5-methyl-cis,cis-muconate <=> 2-Oxo-5-methyl-cis-muconate (R05389, EC 5.3.2.6). Catalysed by 4-oxalocrotonate tautomerase: TPY_0644.
Step 11: 2-Oxo-5-methyl-cis-muconate => 2-Hydroxy-cis-hex-2,4-dienoate. 2-Oxo-5-methyl-cis-muconate <=> 2-Hydroxy-cis-hex-2,4-dienoate + CO2 (R05374, EC 4.1.1.77). Catalysed by 2-oxo-3-hexenedioate decarboxylase: TPY_0643.
Alternative to steps 9-11: 2-Hydroxy-5-methyl-cis,cis-muconic semialdehyde => 2-Hydroxy-cis-hex-2,4-dienoate. 2-Hydroxy-5-methyl-cis,cis-muconic semialdehyde + H2O <=> Formate + 2-Hydroxy-cis-hex-2,4-dienoate (R05865, EC 3.7.1.9). Catalysed by 2-hydroxymuconate-semialdehyde hydrolase: mhpC.
Step 12: 2-Hydroxy-cis-hex-2,4-dienoate => 4-Hydroxy-2-oxohexanoic acid. Reaction R05864. No gene is listed for this step.
Step 13: 4-Hydroxy-2-oxohexanoic acid => Pyruvate + Propanal. Reaction R05298. No gene is listed for this step.
Step 14: Propanal => Propanoyl-CoA. Reaction R09097. No gene is listed for this step.

Further reactions:
Cyclohexane-1-carboxylate => Cyclohexane-1-carbonyl-CoA. Cyclohexane-1-carboxylate + CoA + ATP <=> Cyclohexane-1-carbonyl-CoA + AMP + Diphosphate (R05620, EC 6.2.1.-). Catalysed by cyclohexanecarboxylate-CoA ligase: entE (TPY_2897), entE (TPY_3418).
2-Hydroxycyclohexane-1-carbonyl-CoA => 2-Oxocyclohexane-1-carbonyl-CoA. 2-Hydroxycyclohexane-1-carbonyl-CoA + NAD+ <=> 2-Oxocyclohexane-1-carbonyl-CoA + NADH + H+ (R05582, EC 1.1.1.-). Catalysed by 2-hydroxycyclohexanecarboxyl-CoA dehydrogenase: fabG (TPY_1603).
2-Oxo-2,3-dihydrofuran-5-acetate => 3-Oxoadipate. 2-Oxo-2,3-dihydrofuran-5-acetate + H2O <=> 3-Oxoadipate (R02991, EC 3.1.1.24). Catalysed by 3-oxoadipate enol-lactonase: TPY_3595.
Benzene => Phenol. Benzene + Oxygen + NADH + H+ <=> Phenol + NAD+ + H2O (R10042, EC 1.14.13.244). Catalysed by phenol/toluene 2-monooxygenase (NADH) P3/A3: TPY_0630; phenol/toluene 2-monooxygenase (NADH) P1/A1: TPY_0628; phenol/toluene 2-monooxygenase (NADH) P2/A2: TPY_0629; phenol/toluene 2-monooxygenase (NADH) P4/A4: TPY_0631; phenol/toluene 2-monooxygenase (NADH) P5/A5: benC (TPY_0634).
Phenol => Catechol. Phenol + Oxygen + NADH + H+ <=> Catechol + NAD+ + H2O (R10043, EC 1.14.13.244). Catalysed by phenol/toluene 2-monooxygenase (NADH) P3/A3: TPY_0630; phenol/toluene 2-monooxygenase (NADH) P1/A1: TPY_0628; phenol/toluene 2-monooxygenase (NADH) P2/A2: TPY_0629; phenol/toluene 2-monooxygenase (NADH) P4/A4: TPY_0631; phenol/toluene 2-monooxygenase (NADH) P5/A5: benC.
Cyclohexane-1-carboxylate => trans-4-Hydroxycyclohexanecarboxylate. Cyclohexane-1-carboxylate + 2 Reduced ferredoxin + Oxygen + 2 H+ <=> trans-4-Hydroxycyclohexanecarboxylate + 2 Oxidized ferredoxin + H2O (R13327, EC 1.14.15.40). Catalysed by 3-phenylpropionate/trans-cinnamate dioxygenase ferredoxin reductase component: hcaD (TPY_1591).
3-Oxoadipyl-CoA => Succinyl-CoA + Acetyl-CoA. Succinyl-CoA + Acetyl-CoA <=> CoA + 3-Oxoadipyl-CoA (R00829, EC 2.3.1.16). Catalysed by acetyl-CoA acyltransferase: atoB (TPY_1632), atoB (TPY_2515).
3-Oxopimeloyl-CoA => Glutaryl-CoA. 3-Oxopimeloyl-CoA + CoA <=> Glutaryl-CoA + Acetyl-CoA (R05586, EC 2.3.1.16). Catalysed by acetyl-CoA acyltransferase: atoB.
Glutaryl-CoA => Crotonoyl-CoA. Glutaryl-CoA + Electron-transferring flavoprotein <=> Crotonoyl-CoA + Reduced electron-transferring flavoprotein + CO2 (R02488, EC 1.3.8.6). Catalysed by glutaryl-CoA dehydrogenase: gcdH (TPY_1857).
Crotonoyl-CoA => (S)-3-Hydroxybutanoyl-CoA. (S)-3-Hydroxybutanoyl-CoA <=> Crotonoyl-CoA + H2O (R03026, EC 4.2.1.17). Catalysed by enoyl-CoA hydratase: paaG (TPY_0690).
(S)-3-Hydroxybutanoyl-CoA => Acetoacetyl-CoA. (S)-3-Hydroxybutanoyl-CoA + NADP+ <=> Acetoacetyl-CoA + NADPH + H+ (R01976, EC 1.1.1.157). Catalysed by 3-hydroxybutyryl-CoA dehydrogenase: paaH (TPY_0958), paaH (TPY_3551), TPY_3799, paaH (TPY_3800).
Acetoacetyl-CoA => Acetyl-CoA. 2 Acetyl-CoA <=> CoA + Acetoacetyl-CoA (R00238, EC 2.3.1.16, 2.3.1.9). Catalysed by acetyl-CoA C-acetyltransferase: atoB (TPY_0957), atoB (TPY_1835); acetyl-CoA acyltransferase: atoB.
Glutaconyl-1-CoA => Crotonoyl-CoA. Glutaconyl-1-CoA <=> Crotonoyl-CoA + CO2 (R03028, EC 1.3.8.6, 7.2.4.5). Catalysed by glutaconyl-CoA/methylmalonyl-CoA decarboxylase subunit gamma: TPY_3499.
3-Hydroxybenzoate => 2,5-Dihydroxybenzoate. 3-Hydroxybenzoate + Oxygen + NADH + H+ <=> 2,5-Dihydroxybenzoate + NAD+ + H2O (R02589, EC 1.14.13.24). Catalysed by 3-hydroxybenzoate 6-monooxygenase: TPY_1281.
3-Sulfocatechol => 2-Hydroxymuconate. 3-Sulfocatechol + Oxygen + H2O <=> 2-Hydroxymuconate + Sulfite (R07795, EC 1.13.11.2). Catalysed by catechol 2,3-dioxygenase: TPY_0633.

The pathway described above: Benzoate degradation - Sulfobacillus acidophilus TPY
KEGG pathway say00362
Class: Metabolism > Xenobiotics biodegradation and metabolism

Modules complete in this genome:
Catechol meta-cleavage, catechol => acetyl-CoA / 4-methylcatechol => propanoyl-CoA (M00569)
